Organism: Rattus norvegicus (translated from human by orthology)
Evidence: text mining, prediction, high-throughput screens or automatic expansion of pathway diagrams; not curated as such by hand

Text-mined or predicted regulation:
1. Fos (Protein c-Fos) regulates transcription of [this gene product] [ENCODE-proximal, PAZAR, DoRothEA confidence D; PMID 20139302]
2. Transcription factors without a cited paper, each regulates transcription of [this gene product]: A0A0G2K331, A0A0G2K7Q3, A6JL60, A6K2T4, A6K4S7, Adnp, Arid2, Cebpd, Cux1, Etv4, Hbp1, Jund, Max, Mynn, Neurod1, Nfe2l2, Nfya, Nfyb, Nr1h2, Nr2f2, Nrf1, Sox13, Tbp, Usf2 [ReMap, DoRothEA confidence D]; A0A8I5ZMQ8, E2f4, Egr1, Ets1, Gata3, Mitf [PAZAR, DoRothEA confidence D]; A6JIQ4 [ARACNe-GTEx, ReMap, DoRothEA confidence C]; A6KCI3, Crem, Pknox1, Q6MG87 [HOCOMOCO, ReMap, DoRothEA confidence C]; Cebpb, Irf3, Sp1 [ENCODE-proximal]; Creb1 [HOCOMOCO, JASPAR, ReMap, DoRothEA confidence C]; Foxa1, Hnf4a [ENCODE-proximal, PAZAR, DoRothEA confidence D]; Mxi1 [ENCODE-proximal, ReMap, DoRothEA confidence D]; Tfap2c [JASPAR, PAZAR, DoRothEA confidence C]

Target: Slc25a25
Identifier: Q8K3P6
Protein name: Mitochondrial adenyl nucleotide antiporter SLC25A25